# Fatty acid degradation - Mycolicibacterium madagascariense
KEGG pathway mmag00071
Organism: Mycolicibacterium madagascariense (Prokaryotes > Bacteria > Actinomycetota > Mycolicibacterium)
Genes are placed on KEGG's reference pathway by orthology. The organism may not use every step.
Class: Metabolism > Lipid metabolism

beta-Oxidation (module M00087, complete in this genome)
1. Palmitoyl-CoA => trans-Hexadec-2-enoyl-CoA. Palmitoyl-CoA + FAD <=> trans-Hexadec-2-enoyl-CoA + FADH2 (R01279, EC 1.3.3.6, 1.3.8.7, 1.3.8.8). Catalysed by acyl-CoA oxidase: MMAD_36300; acyl-CoA dehydrogenase: MMAD_27760, acd_2 (MMAD_35300), MMAD_39310, MMAD_39400, MMAD_44920, MMAD_52530, MMAD_53410, MMAD_05170, MMAD_14060, MMAD_15880, MMAD_17350; long-chain-acyl-CoA dehydrogenase: MMAD_42450, acd_1 (MMAD_01350), fadE20 (MMAD_23370).
2. trans-Hexadec-2-enoyl-CoA <=> (S)-3-Hydroxyhexadecanoyl-CoA. (S)-3-Hydroxyhexadecanoyl-CoA <=> trans-Hexadec-2-enoyl-CoA + H2O (R04738, EC 4.2.1.17). Catalysed by enoyl-CoA hydratase: MMAD_43120, MMAD_38380, MMAD_26230, echA17 (MMAD_20420); 3-hydroxyacyl-CoA dehydrogenase / enoyl-CoA hydratase / 3-hydroxybutyryl-CoA epimerase: fadB (MMAD_46420).
3. (S)-3-Hydroxyhexadecanoyl-CoA <=> 3-Oxopalmitoyl-CoA. (S)-3-Hydroxyhexadecanoyl-CoA + NAD+ <=> 3-Oxopalmitoyl-CoA + NADH + H+ (R04737, EC 1.1.1.35). Catalysed by 3-hydroxyacyl-CoA dehydrogenase / enoyl-CoA hydratase / 3-hydroxybutyryl-CoA epimerase: fadB.
4. 3-Oxopalmitoyl-CoA <=> Tetradecanoyl-CoA + Acetyl-CoA. Tetradecanoyl-CoA + Acetyl-CoA <=> CoA + 3-Oxopalmitoyl-CoA (R03991, EC 2.3.1.16). Catalysed by acetyl-CoA acyltransferase: MMAD_25170, MMAD_39360, MMAD_42470, ltp1 (MMAD_43230), MMAD_01300, MMAD_19640.
5. Tetradecanoyl-CoA => trans-Tetradec-2-enoyl-CoA. Tetradecanoyl-CoA + FAD <=> trans-Tetradec-2-enoyl-CoA + FADH2 (R03990, EC 1.3.3.6, 1.3.8.7, 1.3.8.8). Catalysed by acyl-CoA oxidase: MMAD_36300; acyl-CoA dehydrogenase: MMAD_27760, acd_2, MMAD_39310, MMAD_39400, MMAD_44920, MMAD_52530, MMAD_53410, MMAD_05170, MMAD_14060, MMAD_15880, MMAD_17350; long-chain-acyl-CoA dehydrogenase: MMAD_42450, acd_1, fadE20.
6. trans-Tetradec-2-enoyl-CoA <=> (S)-3-Hydroxytetradecanoyl-CoA. (S)-3-Hydroxytetradecanoyl-CoA <=> trans-Tetradec-2-enoyl-CoA + H2O (R04740, EC 4.2.1.17). Catalysed by enoyl-CoA hydratase: MMAD_43120, MMAD_38380, MMAD_26230, echA17; 3-hydroxyacyl-CoA dehydrogenase / enoyl-CoA hydratase / 3-hydroxybutyryl-CoA epimerase: fadB.
7. (S)-3-Hydroxytetradecanoyl-CoA <=> 3-Oxotetradecanoyl-CoA. (S)-3-Hydroxytetradecanoyl-CoA + NAD+ <=> 3-Oxotetradecanoyl-CoA + NADH (R04739, EC 1.1.1.35). Catalysed by 3-hydroxyacyl-CoA dehydrogenase / enoyl-CoA hydratase / 3-hydroxybutyryl-CoA epimerase: fadB.
8. 3-Oxotetradecanoyl-CoA <=> Lauroyl-CoA + Acetyl-CoA. Lauroyl-CoA + Acetyl-CoA <=> CoA + 3-Oxotetradecanoyl-CoA (R03858, EC 2.3.1.16). Catalysed by acetyl-CoA acyltransferase: MMAD_25170, MMAD_39360, MMAD_42470, ltp1, MMAD_01300, MMAD_19640.
9. Lauroyl-CoA => 2-trans-Dodecenoyl-CoA. Lauroyl-CoA + FAD <=> 2-trans-Dodecenoyl-CoA + FADH2 (R03857, EC 1.3.3.6, 1.3.8.7, 1.3.8.8). Catalysed by acyl-CoA oxidase: MMAD_36300; acyl-CoA dehydrogenase: MMAD_27760, acd_2, MMAD_39310, MMAD_39400, MMAD_44920, MMAD_52530, MMAD_53410, MMAD_05170, MMAD_14060, MMAD_15880, MMAD_17350; long-chain-acyl-CoA dehydrogenase: MMAD_42450, acd_1, fadE20.
10. 2-trans-Dodecenoyl-CoA <=> (S)-3-Hydroxydodecanoyl-CoA. (S)-3-Hydroxydodecanoyl-CoA <=> 2-trans-Dodecenoyl-CoA + H2O (R04170, EC 4.2.1.17). Catalysed by enoyl-CoA hydratase: MMAD_43120, MMAD_38380, MMAD_26230, echA17; 3-hydroxyacyl-CoA dehydrogenase / enoyl-CoA hydratase / 3-hydroxybutyryl-CoA epimerase: fadB.
11. (S)-3-Hydroxydodecanoyl-CoA <=> 3-Oxododecanoyl-CoA. (S)-3-Hydroxydodecanoyl-CoA + NAD+ <=> 3-Oxododecanoyl-CoA + NADH + H+ (R04741, EC 1.1.1.35). Catalysed by 3-hydroxyacyl-CoA dehydrogenase / enoyl-CoA hydratase / 3-hydroxybutyryl-CoA epimerase: fadB.
12. 3-Oxododecanoyl-CoA <=> Decanoyl-CoA + Acetyl-CoA. Decanoyl-CoA + Acetyl-CoA <=> CoA + 3-Oxododecanoyl-CoA (R04742, EC 2.3.1.16). Catalysed by acetyl-CoA acyltransferase: MMAD_25170, MMAD_39360, MMAD_42470, ltp1, MMAD_01300, MMAD_19640.
13. Decanoyl-CoA => trans-Dec-2-enoyl-CoA. Decanoyl-CoA + FAD <=> trans-Dec-2-enoyl-CoA + FADH2 (R04754, EC 1.3.3.6, 1.3.8.7, 1.3.8.8). Catalysed by acyl-CoA oxidase: MMAD_36300; acyl-CoA dehydrogenase: MMAD_27760, acd_2, MMAD_39310, MMAD_39400, MMAD_44920, MMAD_52530, MMAD_53410, MMAD_05170, MMAD_14060, MMAD_15880, MMAD_17350; long-chain-acyl-CoA dehydrogenase: MMAD_42450, acd_1, fadE20.
14. trans-Dec-2-enoyl-CoA <=> (S)-Hydroxydecanoyl-CoA. (S)-Hydroxydecanoyl-CoA <=> trans-Dec-2-enoyl-CoA + H2O (R04744, EC 4.2.1.17). Catalysed by enoyl-CoA hydratase: MMAD_43120, MMAD_38380, MMAD_26230, echA17; 3-hydroxyacyl-CoA dehydrogenase / enoyl-CoA hydratase / 3-hydroxybutyryl-CoA epimerase: fadB.
15. (S)-Hydroxydecanoyl-CoA <=> 3-Oxodecanoyl-CoA. Reaction R04743. No gene is listed for this step.
16. 3-Oxodecanoyl-CoA <=> Octanoyl-CoA + Acetyl-CoA. Octanoyl-CoA + Acetyl-CoA <=> CoA + 3-Oxodecanoyl-CoA (R03778, EC 2.3.1.16). Catalysed by acetyl-CoA acyltransferase: MMAD_25170, MMAD_39360, MMAD_42470, ltp1, MMAD_01300, MMAD_19640.
17. Octanoyl-CoA => trans-Oct-2-enoyl-CoA. Octanoyl-CoA + FAD <=> trans-Oct-2-enoyl-CoA + FADH2 (R03777, EC 1.3.3.6, 1.3.8.7, 1.3.8.8). Catalysed by acyl-CoA oxidase: MMAD_36300; acyl-CoA dehydrogenase: MMAD_27760, acd_2, MMAD_39310, MMAD_39400, MMAD_44920, MMAD_52530, MMAD_53410, MMAD_05170, MMAD_14060, MMAD_15880, MMAD_17350; long-chain-acyl-CoA dehydrogenase: MMAD_42450, acd_1, fadE20.
18. trans-Oct-2-enoyl-CoA <=> (S)-3-Hydroxyoctanoyl-CoA. (S)-3-Hydroxyoctanoyl-CoA <=> trans-Oct-2-enoyl-CoA + H2O (R04746, EC 4.2.1.17). Catalysed by enoyl-CoA hydratase: MMAD_43120, MMAD_38380, MMAD_26230, echA17; 3-hydroxyacyl-CoA dehydrogenase / enoyl-CoA hydratase / 3-hydroxybutyryl-CoA epimerase: fadB.
19. (S)-3-Hydroxyoctanoyl-CoA <=> 3-Oxooctanoyl-CoA. (S)-3-Hydroxyoctanoyl-CoA + NAD+ <=> 3-Oxooctanoyl-CoA + NADH + H+ (R04745, EC 1.1.1.35). Catalysed by 3-hydroxyacyl-CoA dehydrogenase / enoyl-CoA hydratase / 3-hydroxybutyryl-CoA epimerase: fadB.
20. 3-Oxooctanoyl-CoA <=> Hexanoyl-CoA + Acetyl-CoA. Hexanoyl-CoA + Acetyl-CoA <=> CoA + 3-Oxooctanoyl-CoA (R04747, EC 2.3.1.16). Catalysed by acetyl-CoA acyltransferase: MMAD_25170, MMAD_39360, MMAD_42470, ltp1, MMAD_01300, MMAD_19640.
21. Hexanoyl-CoA => trans-Hex-2-enoyl-CoA. Hexanoyl-CoA + FAD <=> trans-Hex-2-enoyl-CoA + FADH2 (R04751, EC 1.3.3.6, 1.3.8.7, 1.3.8.8). Catalysed by acyl-CoA oxidase: MMAD_36300; acyl-CoA dehydrogenase: MMAD_27760, acd_2, MMAD_39310, MMAD_39400, MMAD_44920, MMAD_52530, MMAD_53410, MMAD_05170, MMAD_14060, MMAD_15880, MMAD_17350; long-chain-acyl-CoA dehydrogenase: MMAD_42450, acd_1, fadE20.
22. trans-Hex-2-enoyl-CoA <=> (S)-Hydroxyhexanoyl-CoA. (S)-Hydroxyhexanoyl-CoA <=> trans-Hex-2-enoyl-CoA + H2O (R04749, EC 4.2.1.17). Catalysed by enoyl-CoA hydratase: MMAD_43120, MMAD_38380, MMAD_26230, echA17; 3-hydroxyacyl-CoA dehydrogenase / enoyl-CoA hydratase / 3-hydroxybutyryl-CoA epimerase: fadB.
23. (S)-Hydroxyhexanoyl-CoA <=> 3-Oxohexanoyl-CoA. (S)-Hydroxyhexanoyl-CoA + NAD+ <=> 3-Oxohexanoyl-CoA + NADH + H+ (R04748, EC 1.1.1.35). Catalysed by 3-hydroxyacyl-CoA dehydrogenase / enoyl-CoA hydratase / 3-hydroxybutyryl-CoA epimerase: fadB.
24. 3-Oxohexanoyl-CoA <=> Butanoyl-CoA + Acetyl-CoA. Acetyl-CoA + Butanoyl-CoA <=> CoA + 3-Oxohexanoyl-CoA (R01177, EC 2.3.1.16, 2.3.1.9). Catalysed by acetyl-CoA C-acetyltransferase: MMAD_30250, MMAD_40260, MMAD_43080, MMAD_45100, MMAD_45720, MMAD_46430, MMAD_47830, MMAD_48280, fadA6 (MMAD_48400), MMAD_05410, MMAD_14040, MMAD_15920, MMAD_19610; acetyl-CoA acyltransferase: MMAD_25170, MMAD_39360, MMAD_42470, ltp1, MMAD_01300, MMAD_19640.
25. Butanoyl-CoA => Crotonoyl-CoA. Butanoyl-CoA + FAD <=> FADH2 + Crotonoyl-CoA (R01175, EC 1.3.3.6, 1.3.8.7). Catalysed by acyl-CoA oxidase: MMAD_36300; acyl-CoA dehydrogenase: MMAD_27760, acd_2, MMAD_39310, MMAD_39400, MMAD_44920, MMAD_52530, MMAD_53410, MMAD_05170, MMAD_14060, MMAD_15880, MMAD_17350.
26. Crotonoyl-CoA <=> (S)-3-Hydroxybutanoyl-CoA. (S)-3-Hydroxybutanoyl-CoA <=> Crotonoyl-CoA + H2O (R03026, EC 4.2.1.17). Catalysed by enoyl-CoA hydratase: MMAD_43120, MMAD_38380, MMAD_26230, echA17; 3-hydroxyacyl-CoA dehydrogenase / enoyl-CoA hydratase / 3-hydroxybutyryl-CoA epimerase: fadB.
27. (S)-3-Hydroxybutanoyl-CoA <=> Acetoacetyl-CoA. (S)-3-Hydroxybutanoyl-CoA + NAD+ <=> Acetoacetyl-CoA + NADH + H+ (R01975, EC 1.1.1.35). Catalysed by 3-hydroxyacyl-CoA dehydrogenase / enoyl-CoA hydratase / 3-hydroxybutyryl-CoA epimerase: fadB.
28. Acetoacetyl-CoA <=> Acetyl-CoA. 2 Acetyl-CoA <=> CoA + Acetoacetyl-CoA (R00238, EC 2.3.1.16, 2.3.1.9). Catalysed by acetyl-CoA C-acetyltransferase: MMAD_30250, MMAD_40260, MMAD_43080, MMAD_45100, MMAD_45720, MMAD_46430, MMAD_47830, MMAD_48280, fadA6, MMAD_05410, MMAD_14040, MMAD_15920, MMAD_19610; acetyl-CoA acyltransferase: MMAD_25170, MMAD_39360, MMAD_42470, ltp1, MMAD_01300, MMAD_19640.

Further reactions
- Hexadecanoic acid <=> Palmitoyl-CoA. ATP + Hexadecanoic acid + CoA <=> AMP + Palmitoyl-CoA + Diphosphate (R01280, EC 6.2.1.3). Catalysed by long-chain-fatty-acid---CoA ligase: MMAD_34500, MMAD_39790, MMAD_15820, MMAD_16150.
- (S)-3-Hydroxybutanoyl-CoA <=> (R)-3-Hydroxybutanoyl-CoA (R03276, EC 5.1.2.3). Catalysed by 3-hydroxyacyl-CoA dehydrogenase / enoyl-CoA hydratase / 3-hydroxybutyryl-CoA epimerase: fadB.
- Glutaryl-CoA => Crotonoyl-CoA. Glutaryl-CoA + FAD <=> FADH2 + Crotonoyl-CoA + CO2 (R02487, EC 1.3.8.6). Catalysed by glutaryl-CoA dehydrogenase: MMAD_43000.
- Primary alcohol <=> Aldehyde. Primary alcohol + NAD+ <=> Aldehyde + NADH + H+ (R00623, EC 1.1.1.1). Catalysed by alcohol dehydrogenase: MMAD_07190, adh_2 (MMAD_17860); S-(hydroxymethyl)glutathione dehydrogenase / alcohol dehydrogenase: MMAD_47350, MMAD_55040.
- Aldehyde <=> Fatty acid. Aldehyde + NAD+ + H2O <=> Fatty acid + NADH + H+ (R00631, EC 1.2.1.3). Catalysed by aldehyde dehydrogenase (NAD+): MMAD_39040, MMAD_47280, MMAD_53600, MMAD_55800, MMAD_05220, MMAD_16080, MMAD_16220.
- Fatty acid => omega-Hydroxy fatty acid. Fatty acid + Oxygen + 2 Reduced rubredoxin + 2 H+ <=> omega-Hydroxy fatty acid + 2 Oxidized rubredoxin + H2O (R01347, EC 1.14.15.3). Catalysed by alkane 1-monooxygenase: MMAD_13870, MMAD_14930.
- Oxidized rubredoxin => Reduced rubredoxin. 2 Reduced rubredoxin + NAD+ + H+ <=> 2 Oxidized rubredoxin + NADH (R02000, EC 1.18.1.3). Catalysed by 3-phenylpropionate/trans-cinnamate dioxygenase ferredoxin reductase component: MMAD_17000.
- Reduced rubredoxin + Alkane => Primary alcohol + Oxidized rubredoxin. Alkane + 2 Reduced rubredoxin + Oxygen + 2 H+ <=> 2 Oxidized rubredoxin + Primary alcohol + H2O (R02281, EC 1.14.15.3). Catalysed by alkane 1-monooxygenase: MMAD_13870, MMAD_14930.

Other genes on the map
- adh_1 (MMAD_13590): alcohol dehydrogenase

Modules complete in this genome
- beta-Oxidation, acyl-CoA synthesis (M00086)
- beta-Oxidation (M00087)
